# Aeromonas hydrophila 2359

Carbohydrate-active enzymes of this genome, by CAZy family (locus or protein name [GenBank protein]).
Taxonomy ID: 644
Lineage: cellular organisms; Bacteria; Pseudomonadati; Pseudomonadota; Gammaproteobacteria; Aeromonadales; Aeromonadaceae; Aeromonas
Glycoside Hydrolases (GH) in 11 proteins; GlycosylTransferases (GT) in 21 proteins; Carbohydrate Esterases (CE) in 1 proteins; Auxiliary Activitys (AA) in 1 proteins; Carbohydrate-Binding Modules (CBM) in 8 proteins

GH13 (1): FT673_03315 [QNF23845.1]
GH19+CBM5 (1): FT673_20965 [QNF25647.1]
GH23 (4): FT673_17865 [QNF25356.1]; FT673_14740 [QNF25037.1]; FT673_06435 (MltC) [QNF24142.1]; FT673_19030 (MltF) [QNF25462.1]
GH108 (1): FT673_22330 [QNF25779.1]
GHnc (2): FT673_13090 [QNF24853.1]; FT673_21750 (MltG) [QNF26049.1]
GT2 (5): FT673_14930 (ArnC) [QNF25056.1]; FT673_10350 [QNF24569.1]; FT673_08525 [QNF24353.1]; FT673_01890 [QNF23743.1]; FT673_04415 [QNF23942.1]
GT4 (5): FT673_08820 [QNF24382.1]; FT673_01880 [QNF23741.1]; FT673_08510 [QNF24351.1]; FT673_01875 [QNF23740.1]; FT673_08515 [QNF24352.1]
GT9 (3): FT673_10355 (WaaF) [QNF24570.1]; FT673_08800 [QNF24380.1]; FT673_09095 [QNF24417.1]
GT25 (1): FT673_08805 [QNF24381.1]
GT51 (1): FT673_22565 (MtgA) [QNF26056.1]
GT104 (1): FT673_03595 (EarP) [QNF23877.1]
GT119 (2): FT673_06925 (FtsW) [QNF25940.1]; FT673_03735 (RodA) [QNF23893.1]
GT135 (1): FT673_01885 (WzY) [QNF23742.1]
GTnc (2): FT673_08565 (PseG) [QNF24360.1]; FT673_15990 [QNF25170.1]
CE11 (1): FT673_06895 (LpxC) [QNF24193.1]
AA10+CBM73 (1): FT673_12625 (GbpA) [QNF24799.1]
CBM34+GH13 (1): FT673_08460 (MalZ) [QNF24342.1]
CBM48+GH13 (1): FT673_05550 (GlgX) [QNF24054.1]
CBM50 (2): FT673_10810 [QNF24609.1]; FT673_19610 [QNF25527.1]
CBM50+CBM50 (1): FT673_14110 [QNF24975.1]
CBMnc (1): FT673_09130 [QNF24421.1]